Pathway: Glutathione metabolism - Cohnella cholangitidis
KEGG pathway cchl00480
Organism: Cohnella cholangitidis (Prokaryotes > Bacteria > Bacilli > Cohnella)
Projected from a reference pathway through KEGG orthologs, so not all of it need apply to this organism.
Only part of this genome's gene assignments is listed here.
Class: Metabolism > Metabolism of other amino acids

Reactions
- Glutathione => Glutathione disulfide. Hydrogen peroxide + 2 Glutathione <=> Glutathione disulfide + 2 H2O (R00274, EC 1.11.1.9). Catalysed by glutathione peroxidase: FPL14_26400.
- NADP+ => NADPH. 6-Phospho-D-gluconate + NADP+ <=> D-Ribulose 5-phosphate + CO2 + NADPH + H+ (R01528, EC 1.1.1.44). Catalysed by 6-phosphogluconate dehydrogenase: gndA (FPL14_00350), gndA (FPL14_03210), gnd (FPL14_22300).
- NADP+ => NADPH. beta-D-Glucose 6-phosphate + NADP+ <=> D-Glucono-1,5-lactone 6-phosphate + NADPH + H+ (R02736, EC 1.1.1.363, 1.1.1.49). Catalysed by glucose-6-phosphate 1-dehydrogenase: FPL14_00365.
- Putrescine => Spermidine. S-Adenosylmethioninamine + Putrescine <=> 5'-Methylthioadenosine + Spermidine (R01920, EC 2.5.1.16). Catalysed by spermidine synthase: speE (FPL14_16140).
- Cadaverine => Aminopropylcadaverine. S-Adenosylmethioninamine + Cadaverine <=> 5'-Methylthioadenosine + Aminopropylcadaverine (R08359, EC 2.5.1.16). Catalysed by spermidine synthase: speE.
